Organism: Urbifossiella limnaea. Proteins placed by automatic annotation (unreviewed entries).

Sub-pathway: adenosylcobalamin from cob(II)yrinate a,c-diamide
Step 2 of 7: corrinoid adenosyltransferase (EC 2.5.1.17). Genes: ETAA1_10760 (A0A517XNW7)
  2 cob(II)yrinate a,c diamide + reduced [electron-transfer flavoprotein] + 2 ATP = 2 adenosylcob(III)yrinate a,c-diamide + 2 triphosphate + oxidized [electron-transfer flavoprotein] + 3 H(+) [RHEA:11528]
  2 cob(II)alamin + reduced [electron-transfer flavoprotein] + 2 ATP = 2 adenosylcob(III)alamin + 2 triphosphate + oxidized [electron-transfer flavoprotein] + 3 H(+) [RHEA:28671]

Not placed at a step:
Other members. Genes: cobL (ETAA1_04300, A0A517XM02)

Pathway: adenosylcobalamin biosynthesis (cofactor biosynthesis) in Urbifossiella limnaea.
